A KEGG organism pathway
Organism: Gilliamella apicola (Prokaryotes > Bacteria > other Gammaproteobacteria > Gilliamella)
Genes are placed on KEGG's reference pathway by orthology. The organism may not use every step.

[Reactions]
* Propanoyl-CoA => (S)-Methylmalonyl-CoA. ATP + Propanoyl-CoA + HCO3- <=> ADP + Orthophosphate + (S)-Methylmalonyl-CoA (R01859, EC 6.4.1.3). Catalysed by acetyl-CoA/propionyl-CoA/long-chain acyl-CoA carboxylase, biotin carboxylase, biotin carboxyl carrier protein: GAPWK_0731.
* 2-Phosphoglycolate => Glycolate. 2-Phosphoglycolate + H2O <=> Glycolate + Orthophosphate (R01334, EC 3.1.3.18). Catalysed by phosphoglycolate phosphatase: GAPWK_2122.
* Glycine => L-Serine. 5,10-Methylenetetrahydrofolate + Glycine + H2O <=> Tetrahydrofolate + L-Serine (R00945, EC 2.1.2.1). Catalysed by glycine hydroxymethyltransferase: GAPWK_2111.
* Glycine => Ammonia. Glycine + Tetrahydrofolate + NAD+ <=> 5,10-Methylenetetrahydrofolate + Ammonia + CO2 + NADH + H+ (R01221, EC 1.4.1.27). Catalysed by dihydrolipoyl dehydrogenase: GAPWK_0948.
* Acetyl-CoA + Oxaloacetate <=> Citrate. Citrate + CoA <=> Acetyl-CoA + H2O + Oxaloacetate (R00351, EC 2.3.3.5). Catalysed by 2-methylcitrate synthase: GAPWK_2408.
* Citrate <=> cis-Aconitate. Citrate <=> cis-Aconitate + H2O (R01325, EC 4.2.1.3). Catalysed by aconitate hydratase A / 2-methylisocitrate dehydratase: GAPWK_2410.
* cis-Aconitate <=> Isocitrate. Isocitrate <=> cis-Aconitate + H2O (R01900, EC 4.2.1.3). Catalysed by aconitate hydratase A / 2-methylisocitrate dehydratase: GAPWK_2410.
* Formate <=> CO2. Formate + NAD+ <=> H+ + CO2 + NADH (R00519, EC 1.17.1.9). Catalysed by formate dehydrogenase major subunit: GAPWK_2522; formate dehydrogenase subunit gamma: GAPWK_2524.
* L-Glutamate => L-Glutamine. ATP + L-Glutamate + Ammonia <=> ADP + Orthophosphate + L-Glutamine (R00253, EC 6.3.1.2). Catalysed by glutamine synthetase: GAPWK_0429.
* D-Glycerate <=> 2-Hydroxy-3-oxopropanoate. D-Glycerate + NAD+ <=> 2-Hydroxy-3-oxopropanoate + NADH + H+ (R01745, EC 1.1.1.60). Catalysed by 2-hydroxy-3-oxopropionate reductase: GAPWK_0395.
* D-Glycerate <=> 2-Hydroxy-3-oxopropanoate. D-Glycerate + NADP+ <=> 2-Hydroxy-3-oxopropanoate + NADPH + H+ (R01747, EC 1.1.1.60). Catalysed by 2-hydroxy-3-oxopropionate reductase: GAPWK_0395.
* D-Glycerate => 2-Phospho-D-glycerate. D-Glycerate + ATP <=> 2-Phospho-D-glycerate + ADP (R08572, EC 2.7.1.165). Catalysed by glycerate 2-kinase: GAPWK_0396.
* 4-Hydroxy-2-oxoglutarate <=> Pyruvate + Glyoxylate (R00470, EC 4.1.3.42). Catalysed by 2-dehydro-3-deoxyphosphogluconate aldolase / (4S)-4-hydroxy-2-oxoglutarate aldolase: GAPWK_2057.
* Ethylene glycol <=> Glycolaldehyde. Ethylene glycol + NAD+ <=> Glycolaldehyde + NADH + H+ (R01781, EC 1.1.1.77). Catalysed by lactaldehyde reductase: GAPWK_0810.

This pathway is Glyoxylate and dicarboxylate metabolism - Gilliamella apicola.
KEGG pathway gap00630
Class: Metabolism > Carbohydrate metabolism
